One subsystem of 2795027.4 (emmamglass/ProbioticsAndWomensHealth), a genome-scale metabolic model of Capnocytophaga periodontitidis: 11 reactions and 9 genes.
The model file names no subsystems; reactions are grouped by the subsystem or pathway that their identifiers have in BiGG, VMH, KEGG or MetaCyc, so a group may be only a fragment of its pathway.
Gene identifiers with a prefix, such as capn:CBG49_03715, appear to be sequence matches in KEGG and can belong to other species.

1. ATP:pantothenate 4'-phosphotransferase, EC 2.7.1.33, 2.7.1.34
   Pantetheine + ATP ⇌ Phosphopantetheine + ADP + H+  (cytosol)
   Genes: capn:CBG49_03715

2. Pantetheine-Phosphate Adenylyltransferase, EC 2.7.7.3
   Phosphopantetheine + ATP → PPi + Dephospho-CoA  (cytosol)
   Genes: coc:Coch_1371

3. Dephospho-Coa Kinase, EC 2.7.1.24
   Dephospho-CoA + ATP → ADP + CoA + H+  (cytosol)
   Genes: pdt:Prede_1602 or capn:CBG49_05210

4. [Acyl-carrier-protein] 4'-pantetheine-phosphohydrolase, EC 3.1.4.14
   H2O + ACP ⇌ apo-ACP + 2 H+ + Phosphopantetheine  (cytosol)
   Genes: capn:CBG49_10195

5. CoA:apo-[acyl-carrier-protein] pantetheinephosphotransferase, EC 2.7.8.-, 2.7.8.7
   CoA + apo-ACP ⇌ Adenosine 3-5-bisphosphate + ACP  (cytosol)
   Genes: capn:CBG49_03055

6. ATP:pantothenate 4'-phosphotransferase, EC 2.7.1.33
   ATP + PAN ⇌ 4-phosphopantothenate + ADP + H+  (cytosol)
   Genes: capn:CBG49_03715

7. (R)-4'-Phosphopantothenate:L-Cysteine Ligase, EC 6.3.2.5
   4-phosphopantothenate + CTP + L-Cysteine → PPi + CMP + 2 H+ + (R)-4'-Phosphopantothenoyl-L-cysteine  (cytosol)
   Genes: capn:CBG49_12490

8. ATP:pantothenate 4'-phosphotransferase, EC 2.7.1.33
   N-Pantothenoylcysteine + ATP ⇌ (R)-4'-Phosphopantothenoyl-L-cysteine + ADP + H+  (cytosol)
   Genes: capn:CBG49_03715

9. N-[(R)-4'-Phosphopantothenoyl]-L-cysteine carboxy-lyase, EC 4.1.1.36
   (R)-4'-Phosphopantothenoyl-L-cysteine + H+ → CO2 + Phosphopantetheine  (cytosol)
   Genes: capn:CBG49_12490

10. 3-CH3-2-OXOBUTANOATE-OH-CH3-XFER-RXN, EC 2.1.2.11
   H2O + 3-Methyl-2-oxobutanoate + 5-10-Methylenetetrahydrofolate ⇌ 2-Dehydropantoate + Tetrahydrofolate  (cytosol)
   Genes: capn:CBG49_13095

11. (R)-Pantoate:NADP+ 2-oxidoreductase, EC 1.1.1.169
   NADP + Pantoate ⇌ NADPH + H+ + 2-Dehydropantoate  (cytosol)
   Genes: afs:AFR_27315

Subsystem: Pantothenate and CoA biosynthesis